Organism: Temnothorax longispinosus. Proteins placed by automatic annotation (unreviewed entries).

Other members. Genes: DBV15_10340 (A0A4S2KAY7), DBV15_07290 (A0A4S2L4H7)

Pathway: protein neddylation (protein modification) in Temnothorax longispinosus.
